Selenocysteinyl-tRNA(Sec) biosynthesis in Vreelandella azerica

Class: Aminoacyl-tRNA biosynthesis. Proteins placed by automatic annotation (unreviewed entries).

Sub-pathway: L-seryl-tRNA(Sec) from L-serine and tRNA(Sec)
Step 1 of 1: serine--tRNA ligase (EC 6.1.1.11). Genes: serS (HLB35_11980, A0A7Y3XBI2)
  tRNA(Sec) + L-serine + ATP = L-seryl-tRNA(Sec) + AMP + diphosphate + H(+) [RHEA:42580]
  tRNA(Ser) + L-serine + ATP = L-seryl-tRNA(Ser) + AMP + diphosphate + H(+) [RHEA:12292]
